Phytohormone action > signalling peptides > CRP (cysteine-rich-peptide) category > RALF/RALFL-peptide activity > RALF-peptide receptor (CrRLK1L)
Secale cereale, MapMan bin assignment (PLAZA 5.0)

Identifier: 11.10.2.4.2
Parent bin: Phytohormone action > signalling peptides > CRP (cysteine-rich-peptide) category > RALF/RALFL-peptide activity

Genes assigned to this bin (20):
- GWHGASIY001414
- GWHGASIY001456
- GWHGASIY006041
- GWHGASIY006050
- GWHGASIY010745
- GWHGASIY013385
- GWHGASIY014116
- GWHGASIY014647
- GWHGASIY017901
- GWHGASIY017918
- GWHGASIY019981
- GWHGASIY022731
- GWHGASIY027544
- GWHGASIY028325
- GWHGASIY030001
- GWHGASIY030221
- GWHGASIY030222
- GWHGASIY030224
- GWHGASIY038615
- GWHGASIY039784
